# Porphyrin metabolism - Camelus bactrianus (Bactrian camel)
KEGG pathway cbai00860
Organism: Camelus bactrianus (Bactrian camel) (Eukaryotes > Animals > Mammals > Artiodactyla)
Projected from a reference pathway through KEGG orthologs, so not all of it need apply to this organism.
Class: Metabolism > Metabolism of cofactors and vitamins

Porphyrins are a group of chemical compounds with the backbone ring structure consisting of four linked pyrrole units. Metal complexes of porphyrins, as well as those of corrinoids with the one-carbon shorter ring structure, play important biological roles. They include iron-containing heme, magnesium-containing chlorophyll, nickel-containing coenzyme F430 and cobalt-containing cobamide (such as vitamin B12 coenzyme) as shown in this map.

Heme biosynthesis, animals and fungi, glycine => heme (module M00868, complete in this genome):
(1) Glycine => 5-Aminolevulinate. Succinyl-CoA + Glycine <=> 5-Aminolevulinate + CoA + CO2 (R00830, EC 2.3.1.37). Catalysed by 5-aminolevulinate synthase: ALAS2 (105069590), ALAS1 (105080188).
(2) 5-Aminolevulinate => Porphobilinogen. 2 5-Aminolevulinate <=> Porphobilinogen + 2 H2O (R00036, EC 4.2.1.24). Catalysed by porphobilinogen synthase: ALAD (105070740).
(3) Porphobilinogen => Hydroxymethylbilane. 4 Porphobilinogen + H2O <=> Hydroxymethylbilane + 4 Ammonia (R00084, EC 2.5.1.61). Catalysed by hydroxymethylbilane synthase: HMBS (105067794).
(4) Hydroxymethylbilane => Uroporphyrinogen III. Hydroxymethylbilane <=> Uroporphyrinogen III + H2O (R03165, EC 4.2.1.75). Catalysed by uroporphyrinogen-III synthase: UROS (105067204).
(5) Uroporphyrinogen III => Coproporphyrinogen III. Uroporphyrinogen III <=> Coproporphyrinogen III + 4 CO2 (R03197, EC 4.1.1.37). Catalysed by uroporphyrinogen decarboxylase: UROD (105061952).
(6) Coproporphyrinogen III => Protoporphyrinogen IX. Coproporphyrinogen III + Oxygen <=> Protoporphyrinogen IX + 2 CO2 + 2 H2O (R03220, EC 1.3.3.3). Catalysed by coproporphyrinogen III oxidase: CPOX (105077929).
(7) Protoporphyrinogen IX => Protoporphyrin. Protoporphyrinogen IX + 3 Oxygen <=> Protoporphyrin + 3 Hydrogen peroxide (R03222, EC 1.3.3.4). Catalysed by protoporphyrinogen/coproporphyrinogen III oxidase: PPOX (105069547).
(8) Protoporphyrin => Heme. Protoporphyrin + Fe2+ <=> Heme + 2 H+ (R00310, EC 4.98.1.1). Catalysed by protoporphyrin/coproporphyrin ferrochelatase: FECH (105073924).

Heme biosynthesis, bacteria, glutamyl-tRNA => coproporphyrin III => heme (module M00926, partly present):
(1) L-Glutamyl-tRNA(Glu) => (S)-4-Amino-5-oxopentanoate. Reaction R04109. No gene is listed for this step.
(2) (S)-4-Amino-5-oxopentanoate => 5-Aminolevulinate. Reaction R02272. No gene is listed for this step.
(3) 5-Aminolevulinate => Porphobilinogen. Reaction R00036 (ALAD), as in step 2 of module M00868.
(4) Porphobilinogen => Hydroxymethylbilane. Reaction R00084 (HMBS), as in step 3 of module M00868.
(5) Hydroxymethylbilane => Uroporphyrinogen III. Reaction R03165 (UROS), as in step 4 of module M00868.
(6) Uroporphyrinogen III => Coproporphyrinogen III. Reaction R03197 (UROD), as in step 5 of module M00868.
(7) Coproporphyrinogen III => Coproporphyrin III. Coproporphyrinogen III + 3 Oxygen <=> Coproporphyrin III + 3 Hydrogen peroxide (R04178, EC 1.3.3.15). Catalysed by protoporphyrinogen/coproporphyrinogen III oxidase: PPOX.
(8) Coproporphyrin III => Fe-coproporphyrin III. Fe-coproporphyrin III + 2 H+ <=> Coproporphyrin III + Fe2+ (R11329, EC 4.99.1.9). Catalysed by protoporphyrin/coproporphyrin ferrochelatase: FECH.
(9) Fe-coproporphyrin III => Heme. Reaction R11522. No gene is listed for this step.

Further reactions:
- L-Glutamate => L-Glutamyl-tRNA(Glu). tRNA(Glu) + L-Glutamate + ATP <=> L-Glutamyl-tRNA(Glu) + Diphosphate + AMP (R05578, EC 6.1.1.17). Catalysed by glutamyl-tRNA synthetase: EARS2 (105073677); bifunctional glutamyl/prolyl-tRNA synthetase: EPRS1 (105083969).
- Cob(II)yrinate a,c diamide => Adenosyl cobyrinate a,c diamide. 2 ATP + 2 Cob(II)yrinate a,c diamide + [Reduced NADPH---hemoprotein reductase] <=> 2 Triphosphate + 2 Adenosyl cobyrinate a,c diamide + [Oxidized NADPH---hemoprotein reductase] (R12184, EC 2.5.1.17). Catalysed by cob(I)alamin adenosyltransferase: MMAB (105075674).
- Cob(I)yrinate a,c diamide => Adenosyl cobyrinate a,c diamide. Cob(I)yrinate a,c diamide + ATP <=> Adenosyl cobyrinate a,c diamide + Triphosphate (R05220, EC 2.5.1.17). Catalysed by cob(I)alamin adenosyltransferase: MMAB.
- Uroporphyrinogen I => Coproporphyrinogen I. Uroporphyrinogen I <=> Coproporphyrinogen I + 4 CO2 (R04972, EC 4.1.1.37). Catalysed by uroporphyrinogen decarboxylase: UROD.
- Heme <=> Biliverdin + Fe2+. Heme + 3 [Reduced NADPH---hemoprotein reductase] + 3 Oxygen <=> Biliverdin + CO + Fe2+ + 3 [Oxidized NADPH---hemoprotein reductase] + 3 H2O (R00311, EC 1.14.14.18). Catalysed by heme oxygenase 1: HMOX1 (105061993); heme oxygenase 2: HMOX2 (105064789).
- Fe2+ => Fe3+. Oxygen + 4 Fe2+ + 4 H+ <=> 4 Fe3+ + 2 H2O (R00078, EC 1.16.3.1). Catalysed by ferritin heavy chain: FTH1 (105070117), 105081001; ceruloplasmin: 105081265; ferritin light chain: FTL (105062613); hephaestin: HEPHL1 (105083498), HEPH (105083738); ferritin, mitochondrial: FTMT (105082058); frataxin: FXN (105079196).
- Biliverdin => Bilirubin. Bilirubin + NAD+ <=> Biliverdin + NADH + H+ (R02391, EC 1.3.1.24). Catalysed by biliverdin reductase: BLVRA (105080543); biliverdin reductase / flavin reductase: BLVRB (105062862).
- Bilirubin => Bilirubin beta-diglucuronide. 2 UDP-glucuronate + Bilirubin <=> 2 UDP + Bilirubin beta-diglucuronide (R02389, EC 2.4.1.17). Catalysed by glucuronosyltransferase: 105063571, 105063572, 105063909, 105063910, 105078894, UGT2A1 (105080417), 105080418.
- Bilirubin beta-diglucuronide => D-Urobilinogen. Bilirubin beta-diglucuronide + 2 H2O + 3 Reduced acceptor <=> D-Urobilinogen + 2 D-Glucuronate + 3 Acceptor (R04979, EC 3.2.1.31). Catalysed by beta-glucuronidase: GUSB (105082755).
- Biliverdin => Bilirubin. Bilirubin + NADP+ <=> Biliverdin + NADPH + H+ (R02393, EC 1.3.1.24). Catalysed by biliverdin reductase: BLVRA; biliverdin reductase / flavin reductase: BLVRB.
- Heme => Cytochrome c. Cytochrome c <=> Apocytochrome c + Heme (R02480, EC 4.4.1.17). Catalysed by cytochrome c heme-lyase: HCCS (105077747).
- Heme => Heme O. Heme + H2O + trans,trans-Farnesyl diphosphate <=> Heme O + Diphosphate (R07411, EC 2.5.1.141). Catalysed by heme o synthase: COX10 (105084133).
- Heme O => Heme A. Heme O + H2O + 2 Acceptor <=> Heme A + 2 Reduced acceptor (R07412, EC 1.17.99.9). Catalysed by heme a synthase: COX15 (105081754).
- Cob(I)alamin => Cobamide coenzyme. ATP + Cob(I)alamin <=> Triphosphate + Cobamide coenzyme (R01492, EC 2.5.1.17). Catalysed by cob(I)alamin adenosyltransferase: MMAB.
- Cobinamide => Adenosyl cobinamide. ATP + Cobinamide <=> Triphosphate + Adenosyl cobinamide (R07268, EC 2.5.1.17). Catalysed by cob(I)alamin adenosyltransferase: MMAB.

Modules complete in this genome:
- Heme biosynthesis, animals and fungi, glycine => heme (M00868)
